Molybdopterin biosynthesis in Phormidesmis priestleyi ULC007

Class: Cofactor biosynthesis. Proteins placed by automatic annotation (unreviewed entries).

Member: molybdopterin molybdotransferase (EC 2.10.1.1). Genes: C7B65_03525 (A0A2T1DMH0)
  adenylyl-molybdopterin + molybdate = Mo-molybdopterin + AMP + H(+) [RHEA:35047]
Member: GTP 3',8-cyclase (EC 4.1.99.22). Genes: moaA (C7B65_05180, A0A2T1DLG9)
  GTP + AH2 + S-adenosyl-L-methionine = (8S)-3',8-cyclo-7,8-dihydroguanosine 5'-triphosphate + 5'-deoxyadenosine + L-methionine + A + H(+) [RHEA:49576]
Member: cyclic pyranopterin monophosphate synthase (EC 4.6.1.17). Genes: moaC (C7B65_11695, A0A2T1DFX8)
  (8S)-3',8-cyclo-7,8-dihydroguanosine 5'-triphosphate = cyclic pyranopterin phosphate + diphosphate [RHEA:49580]
Other members. Genes: C7B65_20380 (A0A2T1D8Q6), moaD (C7B65_15990, A0A2T1DCK1)
